One subsystem of Gemmobacter-aquarius (paromita98/RECONSTRUCTION-OF-GENOME-SCALE-METABOLIC-MODEL), a genome-scale metabolic model of Paragemmobacter aquarius: 4 reactions and 1 gene.

1. D-glucose-6-phosphate aldose-ketose-isomerase, EC 5.3.1.9
   D-glucose-6-phosphate ⇌ D-fructose-6-phosphate  (cytosol)
   Genes: NZ_CP028918_1_1829384_1827819

2. beta-D-Glucose 6-phosphate ketol-isomerase, EC 5.3.1.9
   beta-D-Glucose 6-phosphate ⇌ D-fructose-6-phosphate  (cytosol)
   Genes: NZ_CP028918_1_1829384_1827819

3. alpha-D-Glucose 6-phosphate ketol-isomerase, EC 5.3.1.9
   D-glucose-6-phosphate ⇌ beta-D-Glucose 6-phosphate  (cytosol)
   Genes: NZ_CP028918_1_1829384_1827819

4. alpha-D-Glucose 6-phosphate ketol-isomerase, EC 5.3.1.9
   6-O-phosphonato-alpha-D-glucopyranose ⇌ 6-O-phosphonato-beta-D-fructofuranose  (cytosol)
   Genes: NZ_CP028918_1_1829384_1827819

Subsystem: D-sorbitol biosynthesis I